Lipoprotein biosynthesis (signal peptide cleavage) in Cohnella xylanilytica

Class: Protein modification. Proteins placed by automatic annotation (unreviewed entries).

Other members. Genes: lspA (H7B90_00090, A0A841TQ04), lspA (H7B90_03390, A0A841TTN1), lspA (H7B90_28065, A0A841U3F0)
